KDO(2)-lipid A biosynthesis in Pasteurella felis

Class: Glycolipid biosynthesis. Proteins placed by automatic annotation (unreviewed entries).

Sub-pathway: KDO(2)-lipid A from CMP-3-deoxy-D-manno-octulosonate and lipid IV(A)
Step 3 of 4: Kdo2-lipid IVA acyltransferase (EC 2.3.1.241). Genes: lpxL (B0188_07430, A0A1T0AYC8)
  an alpha-Kdo-(2->4)-alpha-Kdo-(2->6)-lipid IVA + a fatty acyl-[ACP] = an alpha-Kdo-(2->4)-alpha-Kdo-(2->6)-(acyl)-lipid IVA + holo-[ACP] [RHEA:69396]
Step 4 of 4: acyl-Kdo2-lipid IVA acyltransferase (EC 2.3.1.243). Genes: lpxM (B0188_10395, A0A1T0AVW3)
  an alpha-Kdo-(2->4)-alpha-Kdo-(2->6)-(acyl)-lipid IVA + a fatty acyl-[ACP] = an alpha-Kdo-(2->4)-alpha-Kdo-(2->6)-lipid A + holo-[ACP] [RHEA:69400]

Not placed at a step:
Other members. Genes: acpP (B0188_00775, A0A1T0BBR9)
